Regulon: Medtr2g064160 targets
Species: Medicago truncatula
Database: PlantRegMap
Method: promoter scan with the factor's binding motif, no further support

Genes with the motif in their promoter (1629):
Medtr6g065400, Medtr4g006550, Medtr2g045230, Medtr7g085960, Medtr8g017260, Medtr1g110570, Medtr7g098810, Medtr4g005750, Medtr1g050545, Medtr6g070990, Medtr0018s0300, Medtr5g006220, Medtr4g043765, Medtr3g086230, Medtr3g080750, Medtr1g021875, Medtr4g104300, Medtr5g089900, Medtr2g034740, Medtr1g097935, Medtr4g133970, Medtr3g099080, Medtr2g054200, Medtr3g098490, Medtr4g030880,
Medtr5g080880, Medtr4g061360, Medtr4g071150, Medtr4g059755, Medtr3g056470, Medtr8g036195, Medtr6g009093, Medtr0233s0060, Medtr1g056870, Medtr1g046570, Medtr1g064610, Medtr4g134560, Medtr6g079590, Medtr8g009660, Medtr7g032860, Medtr3g095570, Medtr2g099780, Medtr7g118270, Medtr7g071790, Medtr2g059790, Medtr1g102600, Medtr6g017000, Medtr0470s0010, Medtr8g070115, Medtr5g060570,
Medtr1g067180, Medtr2g020190, Medtr4g029770, Medtr7g081150, Medtr5g097900, Medtr0262s0030, Medtr1g115840, Medtr6g048110, Medtr3g465070, Medtr5g038410, Medtr7g111740, Medtr6g037090, Medtr1g046820, Medtr6g033355, Medtr4g086160, Medtr4g100550, Medtr5g014000, Medtr6g033460, Medtr1g029440, Medtr5g075190, Medtr1g077990, Medtr0732s0020, Medtr3g460810, Medtr1g056890, Medtr2g012910,
Medtr7g111960, Medtr5g036260, Medtr3g091750, Medtr4g064963, Medtr4g016620, Medtr5g029690, Medtr5g092350, Medtr3g075440, Medtr8g012900, Medtr1g032230, Medtr6g061020, Medtr0187s0080, Medtr7g083890, Medtr7g016720, Medtr4g124740, Medtr2g086190, Medtr3g048580, Medtr2g087830, Medtr6g061740, Medtr5g022400, Medtr7g022370, Medtr1g076100, Medtr1g105020, Medtr5g097270, Medtr5g041350,
Medtr3g067985, Medtr1126s0010, Medtr3g448790, Medtr3g435130, Medtr1g014780, Medtr3g118010, Medtr4g008840, Medtr5g097210, Medtr1g070120, Medtr8g009322, Medtr5g097370, Medtr3g015450, Medtr3g088545, Medtr5g083910, Medtr4g115090, Medtr6g076220, Medtr1g067000, Medtr2g105690, Medtr0095s0070, Medtr6g029310, Medtr7g050935, Medtr4g060705, Medtr1g051365, Medtr5g062230, Medtr7g079740,
Medtr0968s0020, Medtr6g043890, Medtr4g121550, Medtr5g010000, Medtr5g004940, Medtr8g039260, Medtr3g466330, Medtr2g049160, Medtr6g011510, Medtr1g079520, Medtr0004s0650, Medtr7g111880, Medtr3g434860, Medtr7g018490, Medtr8g006605, Medtr1g094135, Medtr4g111965, Medtr1g076580, Medtr1g013840, Medtr0128s0010, Medtr4g068990, Medtr1934s0020, Medtr6g466020, Medtr2g073090, Medtr8g098665,
Medtr4g082910, Medtr5g065880, Medtr5g095620, Medtr1g031440, Medtr3g106900, Medtr3g005800, Medtr3g006160, Medtr3g111095, Medtr7g074730, Medtr7g086290, Medtr5g067680, Medtr7g072610, Medtr0390s0040, Medtr4g005300, Medtr4g069480, Medtr5g024040, Medtr4g064897, Medtr7g076660, Medtr1g106080, Medtr5g464420, Medtr2g045445, Medtr2g008840, Medtr8g104170, Medtr5g016690, Medtr2g438430,
Medtr1g111160, Medtr2g042430, Medtr2g059800, Medtr4g036275, Medtr5g087660, Medtr6g073540, Medtr8g027975, Medtr4g072690, Medtr5g011040, Medtr4g071040, Medtr2g054930, Medtr1g047610, Medtr5g095280, Medtr7g013200, Medtr8g039690, Medtr4g053675, Medtr7g057870, Medtr7g103020, Medtr2g035070, Medtr7g080910, Medtr6g088585, Medtr5g097540, Medtr1g081570, Medtr1035s0010, Medtr6g033870,
Medtr4g052540, Medtr5g008770, Medtr1g046130, Medtr7g055630, Medtr4g076030, Medtr3g108830, Medtr4g118660, Medtr4g088860, Medtr5g022940, Medtr7g005880, Medtr7g081160, Medtr8g045330, Medtr1g027410, Medtr5g024420, Medtr2g027670, Medtr2g059120, Medtr4g069940, Medtr8g028510, Medtr8g069515, Medtr4g086690, Medtr0019s0310, Medtr5g035400, Medtr5g064400, Medtr8g096430, Medtr2g034410,
Medtr3g109330, Medtr3g026893, Medtr2g022680, Medtr3g091510, Medtr7g100510, Medtr8g028290, Medtr8g019330, Medtr8g081480, Medtr1g069565, Medtr4g020530, Medtr2g101180, Medtr3g006850, Medtr1g067140, Medtr5g006730, Medtr5g085313, Medtr3g030975, Medtr3g099460, Medtr2g034600, Medtr3g464580, Medtr7g094660, Medtr2g437060, Medtr8g013810, Medtr7g052220, Medtr6g013690, Medtr1g112630,
Medtr2g075820, Medtr1g060410, Medtr3g020620, Medtr4g005870, Medtr4g130850, Medtr6g078860, Medtr6g068930, Medtr2g055850, Medtr4g046033, Medtr8g009440, Medtr4g045623, Medtr2g090615, Medtr6g463200, Medtr1g485000, Medtr8g042650, Medtr1g069070, Medtr6g066070, Medtr6g093010, Medtr4g065405, Medtr8g066950, Medtr8g079810, Medtr8g063620, Medtr1g016235, Medtr5g053460, Medtr7g022290,
Medtr3g097350, Medtr3g027675, Medtr3g024300, Medtr1g055135, Medtr0938s0010, Medtr8g038870, Medtr7g037770, Medtr5g025230, Medtr0021s0140, Medtr7g105570, Medtr0180s0050, Medtr2g098950, Medtr4g034060, Medtr7g011740, Medtr7g091890, Medtr5g025940, Medtr5g087730, Medtr3g115870, Medtr5g011200, Medtr8g065120, Medtr2g033580, Medtr3g062150, Medtr1g083750, Medtr5g073420, Medtr4g078600,
Medtr5g072950, Medtr5g093890, Medtr8g012080, Medtr3g462070, Medtr6g076210, Medtr4g035250, Medtr2g090750, Medtr2g054460, Medtr1g036040, Medtr1g041410, Medtr7g086680, Medtr3g451170, Medtr5g016370, Medtr8g021243, Medtr8g105170, Medtr7g078310, Medtr4g109140, Medtr8g068000, Medtr2g014740, Medtr8g069925, Medtr8g040170, Medtr3g064540, Medtr4g081370, Medtr8g103245, Medtr3g089005,
Medtr4g077947, Medtr4g105250, Medtr6g079530, Medtr4g092990, Medtr4g071050, Medtr2g083130, Medtr8g073880, Medtr5g009540, Medtr4g121070, Medtr0734s0020, Medtr3g100400, Medtr7g088330, Medtr1g077550, Medtr1g052955, Medtr2g084650, Medtr6g027470, Medtr2g060570, Medtr1g033970, Medtr6g080710, Medtr3g109070, Medtr5g090680, Medtr2g102860, Medtr8g463270, Medtr7g117550, Medtr7g021900,
Medtr5g006795, Medtr1g081270, Medtr4g049540, Medtr7g013160, Medtr7g016470, Medtr6g027890, Medtr2g043710, Medtr4g070500, Medtr7g089990, Medtr4g127980, Medtr5g015170, Medtr8g036200, Medtr1452s0010, Medtr4g009195, Medtr8g086400, Medtr3g090100, Medtr1g033430, Medtr8g074940, Medtr2g036040, Medtr4g085540, Medtr7g106740, Medtr3g058520, Medtr1686s0010, Medtr6g466430, Medtr4g045663,
Medtr3g036210, Medtr3g098100, Medtr1g080300, Medtr2g070860, Medtr6g004370, Medtr0140s0100, Medtr4g063310, Medtr6g027840, Medtr1g016780, Medtr3g088465, Medtr4g027800, Medtr8g085740, Medtr3g086770, Medtr4g107650, Medtr4g105700, Medtr4g130570, Medtr2g023980, Medtr1g097870, Medtr3g062880, Medtr4g104350, Medtr4g130970, Medtr8g088470, Medtr1g073730, Medtr8g078470, Medtr7g077970,
Medtr7g106530, Medtr0221s0030, Medtr5g008970, Medtr5g064500, Medtr1g096240, Medtr8g469540, Medtr1072s0010, Medtr3g109170, Medtr0048s0210, Medtr5g045620, Medtr2g050080, Medtr5g075100, Medtr3g086220, Medtr3g464600, Medtr7g028900, Medtr5g068660, Medtr8g106745, Medtr0127s0040, Medtr0462s0020, Medtr1g026840, Medtr4g018800, Medtr6g471160, Medtr0603s0010, Medtr8g470180, Medtr6g027460,
Medtr4g036970, Medtr7g007830, Medtr6g016915, Medtr4g079650, Medtr4g056140, Medtr4g085100, Medtr4g086710, Medtr5g094760, Medtr1g054665, Medtr7g058330, Medtr1g030220, Medtr3g010277, Medtr8g018445, Medtr1g029540, Medtr2g019080, Medtr3g452210, Medtr8g018570, Medtr5g064640, Medtr4g094448, Medtr4g037095, Medtr1g056520, Medtr1g069805, Medtr5g097710, Medtr5g011840, Medtr5g094740,
Medtr3g027795, Medtr4g129320, Medtr7g058860, Medtr4g114930, Medtr6g004420, Medtr5g023610, Medtr4g066050, Medtr4g111840, Medtr3g095640, Medtr2g101900, Medtr3g106340, Medtr6g014365, Medtr1g015050, Medtr3g058810, Medtr3g083005, Medtr3g058060, Medtr5g074450, Medtr1g036610, Medtr3g109650, Medtr8g095390, Medtr6g090605, Medtr2g030610, Medtr2g024350, Medtr7g028800, Medtr7g116180,
Medtr7g085465, Medtr8g064910, Medtr7g056287, Medtr2g027870, Medtr5g098820, Medtr3g104525, Medtr8g099550, Medtr4g016630, Medtr5g021250, Medtr1g076150, Medtr8g005845, Medtr1g058120, Medtr5g093300, Medtr6g075320, Medtr7g047000, Medtr4g058780, Medtr1g061550, Medtr0050s0010, Medtr2g030510, Medtr7g058810, Medtr1g099590, Medtr1g013100, Medtr3g434890, Medtr5g093610, Medtr2g435780,
Medtr4g028060, Medtr5g064850, Medtr2g037505, Medtr1g042750, Medtr6g017325, Medtr0566s0010, Medtr3g016210, Medtr4g128770, Medtr8g046170, Medtr1g090723, Medtr7g114630, Medtr7g113580, Medtr4g036980, Medtr5g064380, Medtr0053s0040, Medtr7g006790, Medtr2g089200, Medtr4g082817, Medtr2g097860, Medtr6g072310, Medtr2g040740, Medtr7g050490, Medtr8g028770, Medtr0095s0180, Medtr7g075580,
Medtr3g093970, Medtr5g042980, Medtr1g103410, Medtr5g080000, Medtr6g465470, Medtr4g078130, Medtr8g060830, Medtr7g009830, Medtr4g069930, Medtr2g083380, Medtr4g109830, Medtr4g040040, Medtr0048s0140, Medtr3g111430, Medtr0236s0020, Medtr4g119670, Medtr0528s0010, Medtr2g027895, Medtr7g030040, Medtr7g098470, Medtr5g091840, Medtr8g046560, Medtr4g031770, Medtr5g055150, Medtr4g106460,
Medtr8g101540, Medtr1g081640, Medtr3g096310, Medtr4g007360, Medtr2g078810, Medtr5g037260, Medtr3g088865, Medtr3g062540, Medtr8g077680, Medtr8g037880, Medtr6g059715, Medtr4g125960, Medtr7g016820, Medtr6g088505, Medtr0014s0490, Medtr4g050400, Medtr7g104710, Medtr3g019040, Medtr4g016070, Medtr6g033585, Medtr5g022680, Medtr0368s0010, Medtr2g007010, Medtr8g036690, Medtr7g075170,
Medtr8g066093, Medtr3g053350, Medtr6g074590, Medtr3g455790, Medtr8g023790, Medtr7g106780, Medtr7g010670, Medtr7g406990, Medtr4g127510, Medtr2g027730, Medtr1g064190, Medtr4g094942, Medtr4g124980, Medtr5g091570, Medtr4g133530, Medtr1g070360, Medtr4g020750, Medtr7g010650, Medtr6g078190, Medtr7g078150, Medtr5g046590, Medtr8g066440, Medtr4g119570, Medtr7g080340, Medtr0264s0030,
Medtr8g045340, Medtr1g033500, Medtr5g071410, Medtr2g034910, Medtr7g101220, Medtr3g053400, Medtr5g013345, Medtr1g070480, Medtr2g084255, Medtr4g083390, Medtr6g472270, Medtr2g016520, Medtr6g051790, Medtr1g080960, Medtr2g011700, Medtr1g112930, Medtr1229s0010, Medtr5g086350, Medtr3g082330, Medtr8g070090, Medtr2g101987, Medtr3g465040, Medtr2g043230, Medtr5g093660, Medtr7g024867,
Medtr1g084900, Medtr5g033940, Medtr3g113050, Medtr2g015580, Medtr5g040980, Medtr7g017425, Medtr6g015505, Medtr2g090190, Medtr4g023760, Medtr2g102420, Medtr6g084160, Medtr5g094910, Medtr7g012210, Medtr4g112810, Medtr1g107510, Medtr8g035780, Medtr8g077700, Medtr3g082355, Medtr2g049320, Medtr2g090795, Medtr7g063090, Medtr6g018570, Medtr4g428420, Medtr5g007545, Medtr5g063440,
Medtr5g007717, Medtr2g072770, Medtr3g451860, Medtr8g468840, Medtr4g102400, Medtr6g011090, Medtr6g088565, Medtr2g039160, Medtr8g009450, Medtr5g024050, Medtr6g085150, Medtr5g078170, Medtr4g108800, Medtr8g012665, Medtr3g048785, Medtr1g033750, Medtr4g036695, Medtr4g134120, Medtr7g014360, Medtr3g029510, Medtr1g108580, Medtr6g060130, Medtr7g109980, Medtr3g069030, Medtr1g076500,
Medtr6g035315, Medtr0001s0190, Medtr3g455960, Medtr3g498755, Medtr2g461310, Medtr4g027430, Medtr5g036265, Medtr2g086970, Medtr4g013295, Medtr3g010880, Medtr5g058870, Medtr7g072710, Medtr8g028325, Medtr4g035550, Medtr2g018750, Medtr6g043210, Medtr3g088820, Medtr4g051820, Medtr7g027075, Medtr3g067880, Medtr5g016110, Medtr8g103740, Medtr1g115490, Medtr4g121923, Medtr6g016340,
Medtr2g036490, Medtr1g060090, Medtr7g046515, Medtr5g091630, Medtr6g088545, Medtr8g028465, Medtr3g014030, Medtr1g079270, Medtr4g019750, Medtr1g090690, Medtr5g076800, Medtr3g073100, Medtr5g049740, Medtr6g071430, Medtr1g085930, Medtr8g041610, Medtr6g080420, Medtr3g115910, Medtr3g096680, Medtr2g009630, Medtr0595s0030, Medtr4g082810, Medtr2g461570, Medtr2g080030, Medtr2g070160,
Medtr4g017810, Medtr2g029880, Medtr4g060580, Medtr7g021350, Medtr6g049040, Medtr5g018490, Medtr5g062320, Medtr1g102290, Medtr5g096850, Medtr8g009460, Medtr0002s0730, Medtr4g012610, Medtr8g051540, Medtr0061s0110, Medtr2g013430, Medtr8g075670, Medtr5g030640, Medtr7g116795, Medtr4g103540, Medtr8g447360, Medtr8g461210, Medtr7g034050, Medtr7g088850, Medtr1g045680, Medtr2g100070,
Medtr3g102890, Medtr1g044130, Medtr7g027275, Medtr0009s0190, Medtr5g029990, Medtr1g070425, Medtr2g041090, Medtr5g022430, Medtr8g012620, Medtr4g048500, Medtr8g091700, Medtr5g082910, Medtr5g065410, Medtr3g100440, Medtr6g092840, Medtr6g088525, Medtr7g028710, Medtr3g450610, Medtr8g078230, Medtr7g007080, Medtr4g127740, Medtr6g065450, Medtr0287s0070, Medtr1g110500, Medtr7g014920,
Medtr2g015590, Medtr7g056587, Medtr3g069870, Medtr3g062727, Medtr7g018600, Medtr5g060015, Medtr0378s0020, Medtr1g110220, Medtr6g463940, Medtr4g126170, Medtr1g056280, Medtr1g038380, Medtr4g128490, Medtr1g021740, Medtr7g109720, Medtr0913s0010, Medtr3g065700, Medtr4g130920, Medtr4g054850, Medtr8g067260, Medtr3g080230, Medtr4g061010, Medtr7g080270, Medtr7g104785, Medtr2g006810,
Medtr8g015830, Medtr2g016160, Medtr2g041180, Medtr7g007780, Medtr0003s0630, Medtr2g038500, Medtr2g081360, Medtr7g056787, Medtr4g088605, Medtr3g047900, Medtr6g011030, Medtr3g455820, Medtr5g047930, Medtr1g073460, Medtr1g114370, Medtr6g024095, Medtr4g071330, Medtr8g099085, Medtr5g010470, Medtr1g104933, Medtr6g071410, Medtr7g111480, Medtr7g050405, Medtr4g084790, Medtr0390s0010,
Medtr8g089800, Medtr6g079410, Medtr2g103910, Medtr5g074680, Medtr6g069180, Medtr8g103030, Medtr7g114030, Medtr3g434990, Medtr4g103580, Medtr6g069060, Medtr4g036445, Medtr3g498845, Medtr6g065340, Medtr5g014150, Medtr7g081725, Medtr7g056033, Medtr2g064810, Medtr7g083135, Medtr2g094650, Medtr4g035630, Medtr5g013660, Medtr1g072740, Medtr6g018560, Medtr4g134800, Medtr3g114870,
Medtr5g006710, Medtr5g042750, Medtr1g007450, Medtr4g088680, Medtr3g022380, Medtr4g091250, Medtr1g039270, Medtr2g022900, Medtr7g093860, Medtr4g131580, Medtr4g066640, Medtr6g464510, Medtr1g071020, Medtr4g088160, Medtr7g060230, Medtr4g108670, Medtr5g055690, Medtr8g031250, Medtr1173s0010, Medtr6g084490, Medtr8g016350, Medtr8g104770, Medtr6g071070, Medtr3g064270, Medtr6g090615,
Medtr4g094918, Medtr6g012870, Medtr3g051000, Medtr6g014185, Medtr1g019510, Medtr4g028380, Medtr6g466000, Medtr5g059190, Medtr1g106875, Medtr5g013810, Medtr2g081805, Medtr4g134760, Medtr5g033210, Medtr3g056625, Medtr4g094500, Medtr1g044560, Medtr5g010230, Medtr8g051850, Medtr4g072370, Medtr8g089785, Medtr1g040675, Medtr6g044010, Medtr2g009520, Medtr4g130840, Medtr0016s0060,
Medtr6g073060, Medtr6g069850, Medtr3g111420, Medtr5g091830, Medtr7g010130, Medtr8g006650, Medtr7g451200, Medtr4g084680, Medtr4g101020, Medtr4g057795, Medtr3g022400, Medtr3g079620, Medtr4g130300, Medtr5g040970, Medtr2g031810, Medtr3g463480, Medtr1g045770, Medtr1g069065, Medtr7g025650, Medtr6g008420, Medtr8g059435, Medtr1g070295, Medtr6g084630, Medtr2g081370, Medtr1g106815,
Medtr6g077940, Medtr5g013540, Medtr0665s0030, Medtr4g049300, Medtr8g046230, Medtr7g078470, Medtr2g039220, Medtr3g022930, Medtr4g027930, Medtr3g005570, Medtr4g118350, Medtr3g086370, Medtr8g040720, Medtr8g009260, Medtr1g102570, Medtr8g009063, Medtr8g069910, Medtr4g007420, Medtr5g086250, Medtr7g010835, Medtr1g022165, Medtr0667s0020, Medtr8g092510, Medtr8g078480, Medtr8g010140,
Medtr2g035620, Medtr0143s0050, Medtr7g090630, Medtr8g077517, Medtr7g106030, Medtr1g029380, Medtr5g018365, Medtr2g036600, Medtr2g056190, Medtr3g466550, Medtr4g024850, Medtr6g066280, Medtr5g023480, Medtr4g031820, Medtr3g093060, Medtr5g087580, Medtr3g106750, Medtr3g088450, Medtr7g106840, Medtr8g097200, Medtr6g022590, Medtr7g107330, Medtr2g105650, Medtr1246s0010, Medtr6g070880,
Medtr1g090960, Medtr0048s0220, Medtr7g008960, Medtr1g117090, Medtr2g014340, Medtr0786s0020, Medtr4g120200, Medtr3g036200, Medtr4g095500, Medtr2g103380, Medtr1g103200, Medtr1g021250, Medtr4g104860, Medtr8g013030, Medtr4g098670, Medtr0015s0170, Medtr5g092340, Medtr5g066560, Medtr2g094420, Medtr1g104610, Medtr2g086830, Medtr1g051215, Medtr4g096920, Medtr3g077910, Medtr2g045470,
Medtr1g089650, Medtr7g072987, Medtr4g106750, Medtr8g022300, Medtr5g035960, Medtr5g091910, Medtr1g093070, Medtr1g007017, Medtr2g023590, Medtr4g099160, Medtr4g051688, Medtr5g014700, Medtr4g091900, Medtr1g116875, Medtr5g088630, Medtr1g059880, Medtr6g029330, Medtr7g061050, Medtr7g089710, Medtr3g082540, Medtr1g054750, Medtr2g083160, Medtr3g110595, Medtr5g094540, Medtr1g040375,
Medtr4g094770, Medtr0121s0080, Medtr4g019350, Medtr7g068620, Medtr7g102890, Medtr2g079460, Medtr1g028240, Medtr3g091200, Medtr8g027180, Medtr1g098350, Medtr5g093220, Medtr2g084685, Medtr4g037495, Medtr5g035500, Medtr4g107200, Medtr3g035965, Medtr2g034090, Medtr4g094718, Medtr3g110430, Medtr4g013310, Medtr4g091280, Medtr4g119100, Medtr2g013960, Medtr5g013783, Medtr5g078100,
Medtr8g030550, Medtr4g125370, Medtr8g073710, Medtr8g017190, Medtr3g089035, Medtr0292s0040, Medtr3g047410, Medtr1g116160, Medtr5g007730, Medtr1g023180, Medtr5g064150, Medtr8g104200, Medtr3g462390, Medtr1g067190, Medtr3g071010, Medtr7g038710, Medtr6g016790, Medtr6g082500, Medtr5g071720, Medtr7g086140, Medtr6g033705, Medtr2g017760, Medtr1g030230, Medtr6g060660, Medtr0115s0050,
Medtr2g082400, Medtr6g013425, Medtr8g010110, Medtr4g067230, Medtr3g110380, Medtr0001s0510, Medtr4g022610, Medtr4g076120, Medtr5g069205, Medtr7g086350, Medtr5g054990, Medtr2g037150, Medtr2g044550, Medtr7g027065, Medtr2g083520, Medtr5g072970, Medtr1g103280, Medtr2g045080, Medtr7g015930, Medtr5g097970, Medtr5g070340, Medtr3g107870, Medtr2g073500, Medtr0017s0160, Medtr8g073720,
Medtr2g014300, Medtr5g080750, Medtr4g038330, Medtr5g067060, Medtr3g043750, Medtr3g116990, Medtr4g033750, Medtr3g434790, Medtr2g451430, Medtr0503s0010, Medtr1g114170, Medtr8g089630, Medtr2g024360, Medtr0392s0020, Medtr1g103500, Medtr1g021610, Medtr6g055095, Medtr2g088315, Medtr2g049540, Medtr3g435530, Medtr1g058030, Medtr4g127220, Medtr2g079830, Medtr1178s0010, Medtr3g011470,
Medtr7g071975, Medtr3g034540, Medtr6g045183, Medtr8g100020, Medtr8g012905, Medtr6g071420, Medtr3g073200, Medtr8g464820, Medtr8g095110, Medtr7g072680, Medtr5g010680, Medtr3g110260, Medtr6g023470, Medtr5g094550, Medtr3g092050, Medtr7g018880, Medtr8g086430, Medtr4g073970, Medtr3g451090, Medtr2g066255, Medtr8g013700, Medtr7g075390, Medtr3g052290, Medtr8g062550, Medtr6g071445,
Medtr8g092140, Medtr8g088450, Medtr8g079030, Medtr7g083900, Medtr5g020860, Medtr4g115290, Medtr4g048580, Medtr3g019810, Medtr4g086470, Medtr3g075310, Medtr7g108340, Medtr2g097830, Medtr8g104855, Medtr5g015950, Medtr0013s0100, Medtr4g092670, Medtr1g072110, Medtr7g088950, Medtr3g111700, Medtr2g007620, Medtr7g088310, Medtr0012s0280, Medtr7g069310, Medtr4g074000, Medtr8g461300,
Medtr4g073950, Medtr4g022510, Medtr0650s0010, Medtr7g068340, Medtr7g093015, Medtr7g087240, Medtr2g037883, Medtr7g080600, Medtr1g079940, Medtr8g027725, Medtr3g101450, Medtr3g105050, Medtr4g079280, Medtr8g005550, Medtr2g030210, Medtr5g043920, Medtr5g006660, Medtr3g448820, Medtr4g078810, Medtr2g102010, Medtr4g122750, Medtr3g434960, Medtr4g087955, Medtr7g070647, Medtr6g478100,
Medtr1g093360, Medtr2g037075, Medtr6g066010, Medtr6g086915, Medtr8g465470, Medtr1g090817, Medtr7g033400, Medtr7g060310, Medtr3g465950, Medtr2g093310, Medtr2g006120, Medtr4g079640, Medtr8g008840, Medtr3g463450, Medtr4g093100, Medtr3g035810, Medtr4g087490, Medtr8g067510, Medtr0097s0060, Medtr5g089580, Medtr2g437250, Medtr7g056603, Medtr6g471260, Medtr4g009090, Medtr7g060270,
Medtr2g013200, Medtr2g086950, Medtr7g087047, Medtr2g005990, Medtr5g098350, Medtr6g013485, Medtr7g060760, Medtr1g105360, Medtr7g026910, Medtr2g026140, Medtr4g084520, Medtr7g113560, Medtr2g008730, Medtr7g014210, Medtr8g027210, Medtr4g021890, Medtr1g088420, Medtr5g091980, Medtr8g106900, Medtr7g112963, Medtr8g019020, Medtr4g091060, Medtr2g103680, Medtr3g062450, Medtr6g004740,
Medtr4g131300, Medtr4g117980, Medtr2g071640, Medtr5g079060, Medtr3g026875, Medtr6g034270, Medtr8g031000, Medtr1g089550, Medtr8g080570, Medtr0197s0030, Medtr3g106220, Medtr5g094570, Medtr4g035220, Medtr5g097610, Medtr6g065615, Medtr2g105190, Medtr4g109540, Medtr1g094270, Medtr8g041770, Medtr6g066390, Medtr2g105880, Medtr2g083800, Medtr3g021215, Medtr5g056420, Medtr8g467200,
Medtr1g055160, Medtr0061s0020, Medtr4g094040, Medtr5g008255, Medtr7g083200, Medtr6g064960, Medtr5g069740, Medtr1g090773, Medtr1g046640, Medtr6g034150, Medtr4g095290, Medtr7g100150, Medtr5g061880, Medtr7g080730, Medtr4g014590, Medtr5g092560, Medtr7g101425, Medtr3g023270, Medtr0277s0020, Medtr7g080060, Medtr7g098700, Medtr3g452270, Medtr5g022580, Medtr5g040870, Medtr8g058350,
Medtr2g450180, Medtr3g072160, Medtr2g026710, Medtr2g067990, Medtr4g097800, Medtr6g022610, Medtr8g016490, Medtr4g023550, Medtr5g009720, Medtr5g029090, Medtr1g032250, Medtr3g060750, Medtr7g029440, Medtr4g094495, Medtr5g065130, Medtr8g011750, Medtr0002s0740, Medtr4g090620, Medtr6g086560, Medtr1g079880, Medtr3g053270, Medtr8g099045, Medtr4g093740, Medtr1g015120, Medtr0020s0020,
Medtr3g091840, Medtr8g063840, Medtr8g010090, Medtr0411s0050, Medtr3g110072, Medtr4g029630, Medtr5g080545, Medtr6g005260, Medtr6g018650, Medtr4g104680, Medtr6g039110, Medtr1g116310, Medtr1g084830, Medtr4g061070, Medtr4g069250, Medtr6g018340, Medtr4g095020, Medtr6g039470, Medtr2g040720, Medtr1g019530, Medtr4g116640, Medtr5g068760, Medtr5g005040, Medtr2g016460, Medtr1g048970,
Medtr7g090140, Medtr2g005900, Medtr8g079478, Medtr4g067040, Medtr5g038850, Medtr6g014195, Medtr5g037380, Medtr4g055705, Medtr0014s0310, Medtr6g088675, Medtr4g128860, Medtr4g127780, Medtr4g116610, Medtr3g096710, Medtr1g081660, Medtr3g069800, Medtr3g071120, Medtr2g094140, Medtr4g095018, Medtr3g065610, Medtr4g076870, Medtr1g114000, Medtr3g086980, Medtr8g442840, Medtr7g063160,
Medtr6g010820, Medtr1g032700, Medtr3g058630, Medtr7g021620, Medtr4g100980, Medtr2g015430, Medtr0875s0020, Medtr3g102540, Medtr0050s0130, Medtr3g108820, Medtr2g008310, Medtr3g092110, Medtr8g043650, Medtr7g028790, Medtr7g451040, Medtr7g006210, Medtr1g051670, Medtr3g072620, Medtr5g079860, Medtr7g117445, Medtr8g099115, Medtr4g128720, Medtr7g088300, Medtr4g125690, Medtr4g130690,
Medtr1874s0010, Medtr3g094880, Medtr5g006670, Medtr8g027265, Medtr3g074950, Medtr5g080310, Medtr7g109520, Medtr8g098850, Medtr3g114160, Medtr4g012490, Medtr1g106045, Medtr6g033955, Medtr5g044930, Medtr3g104700, Medtr6g004130, Medtr2g029940, Medtr2g450190, Medtr8g442450, Medtr2g005905, Medtr4g102590, Medtr6g014890, Medtr4g007660, Medtr2g008060, Medtr7g038700, Medtr4g108130,
Medtr4g103565, Medtr7g028557, Medtr1g073890, Medtr3g465080, Medtr7g095500, Medtr6g009580, Medtr3g022070, Medtr4g036270, Medtr4g018940, Medtr2g045050, Medtr3g110390, Medtr3g026680, Medtr8g080540, Medtr1g046770, Medtr1g031850, Medtr8g040985, Medtr1g034430, Medtr5g097620, Medtr6g033235, Medtr4g051340, Medtr4g063285, Medtr5g073780, Medtr2g101330, Medtr1g037550, Medtr2g049430,
Medtr1g038960, Medtr7g099030, Medtr3g070810, Medtr2g042900, Medtr8g078740, Medtr4g051880, Medtr7g029410, Medtr4g056600, Medtr0180s0070, Medtr1g035760, Medtr7g088760, Medtr5g082770, Medtr4g103680, Medtr2g080020, Medtr3g085020, Medtr2g081930, Medtr1g110110, Medtr5g069760, Medtr2g035690, Medtr2g070050, Medtr7g090775, Medtr2g096590, Medtr4g050190, Medtr1g031300, Medtr3g102340,
Medtr4g087905, Medtr3g108380, Medtr4g077950, Medtr3g087030, Medtr1g019625, Medtr2g006740, Medtr3g113210, Medtr3g062440, Medtr1g088955, Medtr4g034090, Medtr1g067320, Medtr3g057070, Medtr4g086855, Medtr2g020530, Medtr6g472300, Medtr4g103920, Medtr4g050430, Medtr0960s0020, Medtr1g109240, Medtr6g040290, Medtr2g075740, Medtr2g070230, Medtr4g034880, Medtr8g071100, Medtr2g059820,
Medtr0003s0260, Medtr1g094010, Medtr2g010740, Medtr3g463910, Medtr2g029410, Medtr3g435050, Medtr2g082240, Medtr7g058920, Medtr2g437370, Medtr7g033470, Medtr3g006590, Medtr3g029640, Medtr3g103050, Medtr6g009110, Medtr5g081720, Medtr3g109920, Medtr5g062365, Medtr1g028370, Medtr8g030510, Medtr3g021170, Medtr5g022570, Medtr4g030810, Medtr3g466540, Medtr2g063160, Medtr6g006260,
Medtr6g086535, Medtr5g005130, Medtr3g024250, Medtr5g007630, Medtr2g104960, Medtr2g022460, Medtr6g086805, Medtr4g109900, Medtr7g064810, Medtr8g079280, Medtr7g071970, Medtr2g079440, Medtr5g019020, Medtr8g009470, Medtr1g019370, Medtr1g089300, Medtr3g083300, Medtr7g093690, Medtr8g075970, Medtr6g066250, Medtr3g081310, Medtr7g028482, Medtr4g086510, Medtr6g015980, Medtr8g094870,
Medtr1g081190, Medtr7g073370, Medtr6g042040, Medtr8g081150, Medtr4g022670, Medtr1g016080, Medtr8g098350, Medtr5g090830, Medtr6g027800, Medtr3g060650, Medtr0058s0100, Medtr0012s0100, Medtr4g122920, Medtr1g017160, Medtr3g094800, Medtr6g033595, Medtr1g009230, Medtr2g103773, Medtr2g086250, Medtr8g093620, Medtr4g129940, Medtr4g006630, Medtr7g060680, Medtr2g075410, Medtr4g011730,
Medtr7g091620, Medtr7g026640, Medtr1g067520, Medtr6g005330, Medtr3g498795, Medtr0018s0170, Medtr3g022300, Medtr0721s0020, Medtr5g099240, Medtr8g037275, Medtr4g076640, Medtr5g012650, Medtr3g060270, Medtr7g074150, Medtr4g028790, Medtr4g094572, Medtr1g033770, Medtr5g072730, Medtr4g109550, Medtr1g061730, Medtr7g096070, Medtr2g095980, Medtr3g465300, Medtr7g451470, Medtr8g021180,
Medtr7g062120, Medtr8g016480, Medtr2g005330, Medtr6g022580, Medtr5g013650, Medtr5g065205, Medtr6g478010, Medtr3g465880, Medtr3g089977, Medtr3g104080, Medtr7g090810, Medtr3g023900, Medtr0394s0020, Medtr5g092770, Medtr3g437840, Medtr1g022040, Medtr1g060050, Medtr7g071840, Medtr4g061200, Medtr8g099800, Medtr1g070310, Medtr5g031740, Medtr3g084940, Medtr3g045450, Medtr1g112230,
Medtr5g037970, Medtr4g104840, Medtr1g102780, Medtr5g005380
